# RNA processing > organelle machinery > RNA modification > C-to-U RNA editing

Organism: Helianthus annuus
Source: MapMan bin assignment (PLAZA 5.0)

RNA processing > organelle machinery > RNA modification > C-to-U RNA editing > RNA editing factor (MORF) (9):
HanXRQChr04g0111331, HanXRQChr15g0497121, HanXRQChr15g0494681, HanXRQChr11g0331331, HanXRQChr13g0413991, HanXRQChr10g0294601, HanXRQChr06g0172521, HanXRQChr16g0517081, HanXRQChr10g0304851

RNA processing > organelle machinery > RNA modification > C-to-U RNA editing > RNA editing factor (ORRM) (11):
HanXRQChr02g0058751, HanXRQChr04g0119371, HanXRQChr08g0217801, HanXRQChr08g0217811, HanXRQChr16g0502461, HanXRQChr03g0076201, HanXRQChr09g0270241, HanXRQChr09g0271991, HanXRQChr16g0530121, HanXRQChr13g0407561, HanXRQChr07g0185611

RNA processing > organelle machinery > RNA modification > C-to-U RNA editing > RNA editing factor (OZ) (6):
HanXRQChr13g0386771, HanXRQChr17g0566621, HanXRQChr11g0339591, HanXRQChr08g0233621, HanXRQChr12g0366651, HanXRQChr03g0076821

RNA processing > organelle machinery > RNA modification > C-to-U RNA editing > PPR-type RNA editing factor activities (56):
- HanXRQChr12g0356301
- HanXRQChr12g0380151
- HanXRQChr03g0093931
- HanXRQChr07g0194361
- HanXRQChr02g0041051
- HanXRQChr12g0363551
- HanXRQChr03g0083411
- HanXRQChr10g0316671
- HanXRQChr09g0256771
- HanXRQChr13g0397841
- HanXRQChr11g0346121
- HanXRQChr06g0185001
- HanXRQChr10g0279681
- HanXRQChr03g0072331
- HanXRQChr14g0428771
- HanXRQChr12g0354711
- HanXRQChr10g0287051
- HanXRQChr01g0011401
- HanXRQChr01g0008131
- HanXRQChr12g0380171
- HanXRQChr06g0177851
- HanXRQChr10g0312911
- HanXRQChr12g0361171
- HanXRQChr01g0022121
- HanXRQChr11g0344721
- HanXRQChr15g0479331
- HanXRQChr04g0126591
- HanXRQChr13g0420811
- HanXRQChr13g0388811
- HanXRQChr17g0537691
- HanXRQChr04g0114041
- HanXRQChr13g0414881
- HanXRQChr17g0564871
- HanXRQChr01g0017861
- HanXRQChr12g0356061
- HanXRQChr15g0469111
- HanXRQChr14g0462951
- HanXRQChr01g0019821
- HanXRQChr14g0451381
- HanXRQChr16g0500581
- HanXRQChr08g0235051
- HanXRQChr10g0290611
- HanXRQChr10g0279461
- HanXRQChr14g0457961
- HanXRQChr10g0294091
- HanXRQChr16g0519091
- HanXRQChr11g0346101
- HanXRQChr12g0356951
- HanXRQChr10g0289391
- HanXRQChr13g0421851
- HanXRQChr10g0277831
- HanXRQChr03g0066111
- HanXRQChr10g0279071
- HanXRQChr14g0443881
- HanXRQChr17g0540951
- HanXRQChr16g0515201

RNA processing > organelle machinery > RNA modification > C-to-U RNA editing > RNA editing co-factor (WTG1) (1):
HanXRQChr15g0485681

Identifier: 16.11.3.3
Parent bin: RNA processing > organelle machinery > RNA modification
Child terms with annotated genes: RNA processing > organelle machinery > RNA modification > C-to-U RNA editing > RNA editing factor (MORF) (9); RNA processing > organelle machinery > RNA modification > C-to-U RNA editing > RNA editing factor (ORRM) (11); RNA processing > organelle machinery > RNA modification > C-to-U RNA editing > RNA editing factor (OZ) (6); RNA processing > organelle machinery > RNA modification > C-to-U RNA editing > PPR-type RNA editing factor activities (56); RNA processing > organelle machinery > RNA modification > C-to-U RNA editing > RNA editing co-factor (WTG1) (1)
